A KEGG organism pathway
Organism: Aurantimicrobium minutum (Prokaryotes > Bacteria > Actinomycetota > Aurantimicrobium)
Derived from the reference map by orthology, which does not show that the pathway is active here.
Only part of this genome's gene assignments is listed here.

Genes
  AUMI_11370: preprotein translocase subunit SecA [K03070; EC 7.4.2.8]
  AUMI_15100: preprotein translocase subunit SecD [K03072]
  AUMI_10210: preprotein translocase subunit SecE [K03073]
  AUMI_15110: preprotein translocase subunit SecF [K03074]
  AUMI_14090: preprotein translocase subunit SecG [K03075]
  AUMI_111980: preprotein translocase subunit SecY [K03076]
  AUMI_13270: signal recognition particle protein [K03106; EC 3.6.5.4]
  AUMI_13260: signal recognition particle protein [K03110]
  AUMI_15910: sec-independent protein translocase protein TatA [K03116]
  AUMI_18790: sec-independent protein translocase protein TatB [K03117]
  AUMI_15900: sec-independent protein translocase protein TatC [K03118]
  AUMI_15090: preprotein translocase subunit [K03210]
  AUMI_113900: inner membrane protein Alx [K03217]

Name of this pathway: Bacterial secretion system - Aurantimicrobium minutum
KEGG pathway amin03070
Class: Environmental Information Processing > Membrane transport
